Organism: Pisum sativum
Source: MapMan bin assignment (PLAZA 5.0)

Factor (1):
Psat4g228280

Factor (1):
Psat6g144360

MapMan bin: Chromatin organisation > nucleosome remodeling > other chromatin remodeling activities > Rad54-like group
Identifier: 12.4.8.1
Parent bin: Chromatin organisation > nucleosome remodeling > other chromatin remodeling activities
Child terms with annotated genes: Chromatin organisation > nucleosome remodeling > other chromatin remodeling activities > Rad54-like group > chromatin remodeling factor (RAD54) (1); Chromatin organisation > nucleosome remodeling > other chromatin remodeling activities > Rad54-like group > chromatin remodeling factor (ATRX) (1)
